Enzyme classification > EC_3 hydrolases
Setaria viridis, MapMan bin assignment (PLAZA 5.0)

Identifier: 50.3
Parent bin: Enzyme classification
Child terms with annotated genes: Enzyme classification > EC_3 hydrolases > EC_3.1 hydrolase acting on ester bond (16); Enzyme classification > EC_3 hydrolases > EC_3.2 glycosylase (148); Enzyme classification > EC_3 hydrolases > EC_3.4 hydrolase acting on peptide bond (peptidase) (42); Enzyme classification > EC_3 hydrolases > EC_3.5 hydrolase acting on carbon-nitrogen bond, other than peptide bond (2); Enzyme classification > EC_3 hydrolases > EC_3.6 hydrolase acting on acid anhydride (27)

Enzyme classification > EC_3 hydrolases > EC_3.1 hydrolase acting on ester bond (16):
- LOC117837293 (uncharacterized LOC117837293)
- LOC117837493 (uncharacterized LOC117837493)
- LOC117839877 (phospholipase D delta)
- LOC117844841 (phospholipase D delta)
- LOC117847309 (endonuclease 2)
- LOC117848347 (probable peptidyl-tRNA hydrolase 2)
- LOC117848352 (endonuclease 2-like)
- LOC117849880 (uncharacterized LOC117849880)
- LOC117852288 (fructose-1,6-bisphosphatase, cytosolic)
- LOC117852828 (3-hydroxyisobutyryl-CoA hydrolase-like protein 3, mitochondrial)
- LOC117855995 (endonuclease 2)
- LOC117855997 (endonuclease 2)
- LOC117857780 (S-formylglutathione hydrolase)
- LOC117864442 (endonuclease 1)
- Sevir.7G093501
- Sevir.8G183600

Enzyme classification > EC_3 hydrolases > EC_3.2 glycosylase (148):
- LOC117842068 (beta-glucosidase 30)
- Sevir.7G143500
- LOC117847059 (probable polygalacturonase At1g80170)
- LOC117848166 (glucan endo-1,3-beta-glucosidase 14)
- LOC117856901 (beta-amylase 3, chloroplastic)
- LOC117857694 (glucan endo-1,3-beta-glucosidase 13)
- Sevir.5G455300
- LOC117844984 (probable polygalacturonase)
- LOC117845553 (glucan endo-1,3-beta-glucosidase 8)
- LOC117850841 (glucan endo-1,3-beta-glucosidase 6)
- LOC117857769 (glucan endo-1,3-beta-glucosidase GV)
- LOC117857777 (glucan endo-1,3-beta-glucosidase GIII)
- LOC117851841 (beta-glucosidase 24)
- LOC117840720 (glucan endo-1,3-beta-glucosidase 7)
- LOC117840938 (glucan endo-1,3-beta-glucosidase 4)
- LOC117837569 (beta-glucosidase 6)
- LOC117847449 (polygalacturonase At1g48100)
- LOC117858205 (glucan endo-1,3-beta-glucosidase 14)
- Sevir.8G078000
- LOC117855887 (beta-glucosidase 4)
- LOC117857772 (glucan endo-1,3-beta-glucosidase GII)
- LOC117836160 (beta-glucosidase 6)
- LOC117839723 (glucan endo-1,3-beta-glucosidase 8)
- LOC117850025 (probable polygalacturonase)
- LOC117864040 (beta-glucosidase 12)
- LOC117849520 (glucan endo-1,3-beta-glucosidase 14)
- LOC117846307 (beta-glucosidase 26)
- Sevir.2G361400
- LOC117854106 (glucan endo-1,3-beta-glucosidase 8)
- LOC117859042 (beta-glucosidase 5)
- LOC117853904 (glucan endo-1,3-beta-glucosidase 14)
- LOC117855293 (polygalacturonase At1g48100)
- LOC117840066 (uncharacterized LOC117840066)
- LOC117839607 (beta-glucosidase 7)
- LOC117842056 (uncharacterized LOC117842056)
- LOC117843386 (probable glucan endo-1,3-beta-glucosidase A6)
- LOC117850979 (beta-glucosidase 22)
- LOC117838113 (inactive beta-amylase 9)
- Sevir.5G205275
- LOC117858729 (uncharacterized LOC117858729)
- LOC117856208 (polygalacturonase)
- LOC117837566 (beta-glucosidase 6)
- LOC117853585 (exopolygalacturonase)
- LOC140223111 (exopolygalacturonase-like)
- LOC117839161 (alpha-mannosidase)
- LOC117842047 (uncharacterized LOC117842047)
- LOC117833051 (probable alpha-mannosidase At5g13980)
- LOC117862191 (glucan endo-1,3-beta-glucosidase 5)
- LOC117842554 (beta-glucosidase 29)
- LOC117839689 (probable polygalacturonase)
- LOC117843547 (alpha-galactosidase)
- LOC117847555 (probable polygalacturonase At1g80170)
- LOC117862248 (glucan endo-1,3-beta-glucosidase 6)
- LOC117841945 (probable polygalacturonase)
- LOC117845384 (glucan endo-1,3-beta-glucosidase)
- LOC117854165 (beta-glucosidase 30)
- LOC117862917 (beta-glucosidase 12)
- LOC117860258 (probable polygalacturonase)
- LOC117858440 (polygalacturonase At1g48100)
- LOC117837891 (probable polygalacturonase)
- LOC117845115 (alpha-galactosidase 3)
- LOC117862211 (beta-glucosidase 31)
- LOC117835588 (polygalacturonase)
- LOC117846124 (uncharacterized LOC117846124)
- LOC117866194 (lichenase-2)
- Sevir.7G209300
- LOC117866373 (nod factor hydrolase protein 1)
- LOC117855578 (glucan endo-1,3-beta-glucosidase)
- LOC117858538 (putative glucan endo-1,3-beta-glucosidase GVI)
- LOC117855576 (glucan endo-1,3-beta-glucosidase)
- LOC117856078 (beta-glucosidase 10)
- LOC117844822 (uncharacterized LOC117844822)
- LOC117857774 (glucan endo-1,3-beta-glucosidase, acidic isoform)
- LOC117842025 (uncharacterized LOC117842025)
- LOC117836069 (glucan endo-1,3-beta-glucosidase 11)
- LOC117852822 (beta-glucosidase 25)
- LOC117844664 (probable polygalacturonase At1g80170)
- LOC117848537 (glucan endo-1,3-beta-glucosidase)
- Sevir.2G297300
- LOC117841084 (uncharacterized LOC117841084)
- Sevir.5G454601
- LOC117844424 (polygalacturonase ADPG2)
- LOC117850585 (beta-glucosidase 38)
- LOC117834998 (glucan endo-1,3-beta-glucosidase 8)
- LOC117835017 (glucan endo-1,3-beta-glucosidase 11)
- LOC117837255 (glucan endo-1,3-beta-glucosidase 9)
- LOC117853334 (polygalacturonase At1g48100)
- LOC117845572 (beta-glucosidase 31)
- LOC117865796 (class V chitinase)
- LOC117850202 (uncharacterized LOC117850202)
- LOC117840409 (probable polygalacturonase)
- LOC117859077 (polygalacturonase)
- LOC117853657 (exopolygalacturonase)
- LOC117853787 (probable polygalacturonase)
- LOC117857773 (glucan endo-1,3-beta-glucosidase GII)
- LOC117861646 (exopolygalacturonase)
- LOC117855008 (putative glucan endo-1,3-beta-glucosidase GVI)
- LOC117839650 (glucan endo-1,3-beta-glucosidase)
- LOC117840852 (exopolygalacturonase)
- LOC117851474 (glucan endo-1,3-beta-glucosidase 14)
- LOC117855118 (uncharacterized LOC117855118)
- LOC117844763 (glucan endo-1,3-beta-glucosidase GII)
- LOC117847451 (lichenase-2)
- LOC117837884 (uncharacterized LOC117837884)
- LOC117857771 (lichenase-2)
- LOC117842648 (putative alpha-L-fucosidase 1)
- LOC117861536 (probable glucan endo-1,3-beta-glucosidase A6)
- Sevir.5G362001
- LOC117862506 (glucan endo-1,3-beta-glucosidase 14)
- LOC117852195 (probable alpha-glucosidase Os06g0675700)
- LOC117850808 (beta-glucosidase 20)
- Sevir.8G239800
- LOC117852790 (glucan endo-1,3-beta-glucosidase 14)
- LOC117833477 (probable polygalacturonase)
- LOC117833438 (glucan endo-1,3-beta-glucosidase 7)
- LOC117850602 (glucan endo-1,3-beta-glucosidase GV)
- LOC117838623 (glucan endo-1,3-beta-glucosidase 7)
- LOC117838494 (alpha-galactosidase)
- LOC117839983 (beta-glucosidase 8)
- LOC117852680 (glucan endo-1,3-beta-glucosidase 14)
- LOC117849815 (uncharacterized LOC117849815)
- Sevir.9G483250
- LOC117835963 (alpha-galactosidase)
- LOC117850239 (putative glucan endo-1,3-beta-glucosidase GVI)
- LOC117843529 (probable polygalacturonase)
- LOC117854088 (exopolygalacturonase)
- LOC117847171 (glucan endo-1,3-beta-glucosidase GII)
- LOC117846211 (probable inactive beta-glucosidase 33)
- LOC117854677 (probable polygalacturonase)
- LOC117848556 (lichenase-2)
- LOC117859291 (glucan endo-1,3-beta-glucosidase)
- Sevir.5G205001
- LOC117854105 (exopolygalacturonase)
- LOC117859203 (polygalacturonase)
- LOC117845699 (inactive beta-amylase 9)
- LOC117858413 (polygalacturonase)
- LOC117847926 (exopolygalacturonase)
- LOC117844520 (glucan endo-1,3-beta-glucosidase 5)
- LOC117848671 (probable polygalacturonase)
- Sevir.7G210700
- LOC117866750 (glucan endo-1,3-beta-glucosidase 8)
- LOC117833332 (glucan endo-1,3-beta-glucosidase)
- LOC117845185 (alpha-galactosidase)
- Sevir.3G277200
- LOC117839059 (glucan endo-1,3-beta-glucosidase 5)
- LOC117850534 (mannosylglycoprotein endo-beta-mannosidase)
- LOC117837885 (uncharacterized LOC117837885)
- LOC117848159 (glucan endo-1,3-beta-glucosidase 8)

Enzyme classification > EC_3 hydrolases > EC_3.4 hydrolase acting on peptide bond (peptidase) (42):
- LOC117833317 (aminopeptidase P1)
- LOC117833605 (ervatamin-B)
- LOC117833622 (senescence-specific cysteine protease SAG39)
- LOC117833743 (ervatamin-B)
- LOC117833889 (senescence-specific cysteine protease SAG39)
- LOC117835658 (cysteine protease XCP1)
- LOC117836161 (acylamino-acid-releasing enzyme 1)
- LOC117836162 (acylamino-acid-releasing enzyme 2)
- LOC117840662 (senescence-specific cysteine protease SAG39)
- LOC117842447 (senescence-specific cysteine protease SAG39)
- LOC117843065 (senescence-specific cysteine protease SAG39)
- LOC117843528 (ervatamin-B)
- LOC117844593 (uncharacterized LOC117844593)
- LOC117845455 (aminopeptidase P2)
- LOC117845631 (senescence-specific cysteine protease SAG12)
- LOC117846873 (putative threonine aspartase)
- LOC117846967 (uncharacterized LOC117846967)
- LOC117847701 (uncharacterized LOC117847701)
- LOC117847983 (uncharacterized LOC117847983)
- LOC117850074 (cysteine endopeptidase Rep1)
- LOC117853138 (probable cysteine protease RD21B)
- LOC117853306 (oryzain alpha chain)
- LOC117853307 (oryzain alpha chain)
- LOC117853702 (thiol protease SEN102)
- LOC117854028 (thiol protease SEN102)
- LOC117855257 (ervatamin-B)
- LOC117855258 (ervatamin-B)
- LOC117856557 (uncharacterized LOC117856557)
- LOC117863290 (probable isoaspartyl peptidase/L-asparaginase 3)
- LOC117863350 (uncharacterized LOC117863350)
- LOC117863894 (uncharacterized LOC117863894)
- LOC117866305 (ervatamin-B)
- LOC117866757 (uncharacterized LOC117866757)
- LOC140223649 (oryzain alpha chain-like)
- Sevir.2G387500
- Sevir.6G004800
- Sevir.6G119800
- Sevir.6G260200
- Sevir.7G340500
- Sevir.8G044200
- Sevir.8G146700
- Sevir.8G146800

Enzyme classification > EC_3 hydrolases > EC_3.5 hydrolase acting on carbon-nitrogen bond, other than peptide bond (2):
LOC117852436, LOC117860640

Enzyme classification > EC_3 hydrolases > EC_3.6 hydrolase acting on acid anhydride (27):
- LOC117833785 (probable apyrase 3)
- LOC117833786 (probable apyrase 3)
- LOC117834736 (bifunctional bis(5'-adenosyl)-triphosphatase/adenylylsulfatase FHIT)
- LOC117836032 (inosine triphosphate pyrophosphatase)
- LOC117836692 (probable apyrase 1)
- LOC117837958 (ATPase GET3B)
- LOC117838228 (14 kDa zinc-binding protein)
- LOC117841595 (uncharacterized LOC117841595)
- LOC117845404 (probable apyrase 2)
- LOC117846620 (manganese-dependent ADP-ribose/CDP-alcohol diphosphatase)
- LOC117848857 (probable apyrase 7)
- LOC117850644 (adenylylsulfatase HINT3)
- LOC117851648 (uncharacterized LOC117851648)
- LOC117851764 (nudix hydrolase 19, chloroplastic)
- LOC117853037 (uncharacterized LOC117853037)
- LOC117853092 (uncharacterized LOC117853092)
- LOC117853747 (14 kDa zinc-binding protein)
- LOC117854483 (14 kDa zinc-binding protein)
- LOC117856890 (uncharacterized LOC117856890)
- LOC117857186 (uncharacterized LOC117857186)
- LOC117857837 (katanin p60 ATPase-containing subunit A1)
- LOC117860064 (manganese-dependent ADP-ribose/CDP-alcohol diphosphatase)
- LOC117862725 (ATPase GET3B)
- LOC117862909 (uncharacterized LOC117862909)
- LOC117862990 (uncharacterized LOC117862990)
- LOC117865831 (probable apyrase 3)
- Sevir.5G311400
